Organism: Hevea brasiliensis. Proteins placed by automatic annotation (unreviewed entries).

Other members. Genes: SUT5 (A0T058), SUT3 (A0T059), SUT4 (A0T060), sut6 (B0R210), SUT1 (Q000Y7), SUT (A0A1L6Z3K3), GH714_009820 (A0A6A6NGD3)

Pathway: sucrose metabolism (glycan biosynthesis) in Hevea brasiliensis.
